One subsystem of Minicystis-rosea (paromita98/RECONSTRUCTION-OF-GENOME-SCALE-METABOLIC-MODEL), a genome-scale metabolic model of Minicystis rosea: 12 reactions and 3 genes.

1. glutathione gamma-glutamylaminopeptidase, EC 3.4.19.13
   H2O + GSH → L-Glutamate + Cys-Gly  (cytosol)
   Genes: NZ_CP016211_1_10202121_10200640 or NZ_CP016211_1_12851418_12849808 or NZ_CP016211_1_9899325_9900653

2. leukotriene-C4 hydrolase, EC 2.3.2.2
   H2O + Leukotriene C4 ⇌ L-Glutamate + LTD4  (cytosol)
   Genes: NZ_CP016211_1_10202121_10200640 or NZ_CP016211_1_12851418_12849808 or NZ_CP016211_1_9899325_9900653

3. (5-Glutamyl)-peptide:amino-acid 5-glutamyltransferase, EC 2.3.2.2
   L-Glutamate + L-3-Cyanoalanine ⇌ H2O + gamma-Glutamyl-beta-cyanoalanine  (cytosol)
   Genes: NZ_CP016211_1_10202121_10200640 or NZ_CP016211_1_12851418_12849808 or NZ_CP016211_1_9899325_9900653

4. gamma-glutamyltranspeptidase family protein, EC 2.3.2.2
   H+ + L-Glutamate + L-3-Cyanoalanine → CO2 + H2O + gamma-Glutamyl-3-aminopropiononitrile  (cytosol)
   Genes: NZ_CP016211_1_10202121_10200640 or NZ_CP016211_1_12851418_12849808 or NZ_CP016211_1_9899325_9900653

5. gamma-Glutamyl-beta-aminopropiononitrile amidohydrolase, EC 2.3.2.2
   L-Glutamate + 3-Aminopropiononitrile ⇌ H2O + gamma-Glutamyl-3-aminopropiononitrile  (cytosol)
   Genes: NZ_CP016211_1_10202121_10200640 or NZ_CP016211_1_12851418_12849808 or NZ_CP016211_1_9899325_9900653

6. (5-Glutamyl)-peptide:amino-acid 5-glutamyltransferase, EC 2.3.2.2
   Leukotriene C4 + Amino acid ⇌ LTD4 + 5-L-Glutamyl amino acid  (cytosol)
   Genes: NZ_CP016211_1_10202121_10200640 or NZ_CP016211_1_12851418_12849808 or NZ_CP016211_1_9899325_9900653

7. (5-L-glutamyl)-peptide:amino-acid 5-glutamyltransferase, EC 2.3.2.2
   H+ + (5-L-Glutamyl)-peptide + Amino acid ⇌ Peptide + 5-L-Glutamyl amino acid  (cytosol)
   Genes: NZ_CP016211_1_10202121_10200640 or NZ_CP016211_1_12851418_12849808 or NZ_CP016211_1_9899325_9900653

8. (5-L-glutamyl)-peptide:taurine 5-glutamyltransferase, EC 2.3.2.2
   H+ + Taurine + (5-L-Glutamyl)-peptide ⇌ 5-Glutamyl-taurine + Peptide  (cytosol)
   Genes: NZ_CP016211_1_10202121_10200640 or NZ_CP016211_1_12851418_12849808 or NZ_CP016211_1_9899325_9900653

9. (5-L-glutamyl)-peptide:Se-Methylselenocysteine 5-glutamyltransferase, EC 2.3.2.2
   H+ + (5-L-Glutamyl)-peptide + Se-Methylselenocysteine ⇌ Peptide + 5-L-Glutamyl-Se-methylselenocysteine  (cytosol)
   Genes: NZ_CP016211_1_10202121_10200640 or NZ_CP016211_1_12851418_12849808 or NZ_CP016211_1_9899325_9900653

10. glutathione:L-amino-acid 5-glutamyltransferase, EC 2.3.2.2
   GSH + L-Amino acid ⇌ Cys-Gly + (5-L-Glutamyl)-L-amino acid  (cytosol)
   Genes: NZ_CP016211_1_10202121_10200640 or NZ_CP016211_1_12851418_12849808 or NZ_CP016211_1_9899325_9900653

11. gamma-glutamyltranspeptidase family protein, EC 2.3.2.2
   H2O + R-S-Glutathione → L-Glutamate + R-S-Alanylglycine  (cytosol)
   Genes: NZ_CP016211_1_10202121_10200640 or NZ_CP016211_1_12851418_12849808 or NZ_CP016211_1_9899325_9900653

12. (5-Glutamyl)-peptide:amino-acid 5-glutamyltransferase, EC 2.3.2.2
   H+ + H2O + R-S-Glutathione → L-Glutamate + R-S-Cysteinylglycine  (cytosol)
   Genes: NZ_CP016211_1_10202121_10200640 or NZ_CP016211_1_12851418_12849808 or NZ_CP016211_1_9899325_9900653

Genes: NZ_CP016211_1_10202121_10200640, NZ_CP016211_1_12851418_12849808, NZ_CP016211_1_9899325_9900653

Subsystem: peptido-conjugates in tissue regeneration biosynthesis